Gluconeogenesis in Lentzea tibetensis

Class: Carbohydrate biosynthesis. Proteins placed by automatic annotation (unreviewed entries).

Member: phosphoenolpyruvate carboxykinase (GTP) (EC 4.1.1.32). Genes: pckG (FKR81_07480, A0A563EZG6)
  oxaloacetate + GTP = phosphoenolpyruvate + GDP + CO2 [RHEA:10388]
Member: fructose-bisphosphatase (EC 3.1.3.11). Genes: glpX (FKR81_27095, A0A563EMP9)
  beta-D-fructose 1,6-bisphosphate + H2O = beta-D-fructose 6-phosphate + phosphate [RHEA:11064]
Member: triose-phosphate isomerase (EC 5.3.1.1). Genes: tpiA (FKR81_13805, A0A563EWF7), FKR81_02250 (A0A563F0X8)
  D-glyceraldehyde 3-phosphate = dihydroxyacetone phosphate [RHEA:18585]
Member: pyruvate carboxylase (EC 6.4.1.1). Genes: FKR81_39070 (A0A563EGG3)
  hydrogencarbonate + pyruvate + ATP = oxaloacetate + ADP + phosphate + H(+) [RHEA:20844]
